MapMan bin: RNA processing > pre-mRNA splicing > spliceosome assembly and disassembly > RNA helicase activities > RNA helicase (Brr2)
Species: Vaccinium macrocarpon
Database: MapMan bin assignment (PLAZA 5.0)
Identifier: 16.2.7.1.4
Parent bin: RNA processing > pre-mRNA splicing > spliceosome assembly and disassembly > RNA helicase activities

Genes assigned to this bin (2):
- vmacro14714
- vmacro17602
